L-cysteine biosynthesis in Flagellimonas zhangzhouensis

Class: Amino-acid biosynthesis. Proteins placed by automatic annotation (unreviewed entries).

Sub-pathway: L-cysteine from L-serine
Step 2 of 2: cysteine synthase (EC 2.5.1.47). Genes: SAMN04487892_1161 (A0A1H2SNF5)
  O-acetyl-L-serine + hydrogen sulfide = L-cysteine + acetate [RHEA:14829]
